# RNA biosynthesis > RNA polymerase II-dependent transcription > RNA polymerase-II assembly and nuclear import

Organism: Acer truncatum
Source: MapMan bin assignment (PLAZA 5.0)

RNA biosynthesis > RNA polymerase II-dependent transcription > RNA polymerase-II assembly and nuclear import > assembly factor (RPAP3) (1):
- Atru.chr2.201

RNA biosynthesis > RNA polymerase II-dependent transcription > RNA polymerase-II assembly and nuclear import > nuclear import factor (RIMA) (1):
Atru.chr12.1601

RNA biosynthesis > RNA polymerase II-dependent transcription > RNA polymerase-II assembly and nuclear import > nuclear import factor (GPN1/QQT2) (1):
- Atru.chr4.3050

RNA biosynthesis > RNA polymerase II-dependent transcription > RNA polymerase-II assembly and nuclear import > nuclear import factor (GPN2/QQT1) (1):
Atru.chr13.837

RNA biosynthesis > RNA polymerase II-dependent transcription > RNA polymerase-II assembly and nuclear import > nuclear import factor (GPN3) (1):
Atru.chr6.474

Identifier: 15.3.1
Parent bin: RNA biosynthesis > RNA polymerase II-dependent transcription
Child terms with annotated genes: RNA biosynthesis > RNA polymerase II-dependent transcription > RNA polymerase-II assembly and nuclear import > assembly factor (RPAP3) (1); RNA biosynthesis > RNA polymerase II-dependent transcription > RNA polymerase-II assembly and nuclear import > nuclear import factor (RIMA) (1); RNA biosynthesis > RNA polymerase II-dependent transcription > RNA polymerase-II assembly and nuclear import > nuclear import factor (GPN1/QQT2) (1); RNA biosynthesis > RNA polymerase II-dependent transcription > RNA polymerase-II assembly and nuclear import > nuclear import factor (GPN2/QQT1) (1); RNA biosynthesis > RNA polymerase II-dependent transcription > RNA polymerase-II assembly and nuclear import > nuclear import factor (GPN3) (1)
